Organism: Calamus simplicifolius
Source: MapMan bin assignment (PLAZA 5.0)

Global genome (4):
CALSI_Maker00015011, CALSI_Maker00043903, CALSI_Maker00035747, CALSI_Maker00035936

Transcription-coupled (6):
CALSI_Maker00029450, CALSI_Maker00000190, CALSI_Maker00034289, CALSI_Maker00009273, CALSI_Maker00004469, CALSI_Maker00030779

Multi-functional TFIIh complex (13):
CALSI_Maker00001165, CALSI_Maker00046059, CALSI_Maker00006690, CALSI_Maker00001155, CALSI_Maker00017281, CALSI_Maker00025259, CALSI_Maker00013938, CALSI_Maker00003057, CALSI_Maker00001198, CALSI_Maker00014481, CALSI_Maker00026154, CALSI_Maker00025470, CALSI_Maker00046844

XPF-ERCC1 endonuclease complex (8):
CALSI_Maker00014621, CALSI_Maker00019753, CALSI_Maker00019754, CALSI_Maker00019756, CALSI_Maker00023710, CALSI_Maker00026771, CALSI_Maker00036911, CALSI_Maker00043078

Endonuclease (1):
CALSI_Maker00013940

MapMan bin: DNA damage response > nucleotide excision repair (NER)
Identifier: 14.6
Parent bin: DNA damage response
Child terms with annotated genes: DNA damage response > nucleotide excision repair (NER) > global genome nucleotide excision repair (GG-NER) (4); DNA damage response > nucleotide excision repair (NER) > transcription-coupled nucleotide excision repair (TC-NER) (6); DNA damage response > nucleotide excision repair (NER) > multi-functional TFIIh complex (13); DNA damage response > nucleotide excision repair (NER) > XPF-ERCC1 DNA repair endonuclease complex (8); DNA damage response > nucleotide excision repair (NER) > DNA repair endonuclease (XPG) (1)
